Gut microbiome atlas model msp_2211: Glycolysis / Gluconeogenesis
Organism: unclassified Ruminococcus (metagenomic species pangenome msp_2211)
15 reactions.
The model file names no subsystems; reactions are grouped by the subsystem or pathway that their identifiers have in BiGG, VMH, KEGG or MetaCyc, so a group may be only a fragment of its pathway.

1. Acetate:CoA ligase (AMP-forming) (rxn00175), EC 6.2.1.1
   ATP + CoA + Acetate + H+ → PPi + AMP + Acetyl-CoA  (cytosol)

2. GTP:oxaloacetate carboxy-lyase (transphosphorylating) (rxn00305), EC 4.1.1.32
   Oxaloacetate + GTP + H+ → CO2 + GDP + Phosphoenolpyruvate  (cytosol)

3. ATP:pyruvate O2-phosphotransferase (rxn00148), EC 2.7.1.40
   ADP + Phosphoenolpyruvate → ATP + Pyruvate  (cytosol)

4. pyruvate:thiamin diphosphate acetaldehydetransferase (rxn00011), EC 1.2.4.1, 2.2.1.6, 4.1.1.1
   Pyruvate + TPP + H+ → CO2 + 2-Hydroxyethyl-ThPP  (cytosol)

5. pyruvate:ferredoxin 2-oxidoreductase (CoA-acetylating) (rxn13974), EC 1.2.7.1
   CoA + Pyruvate + 2 Oxidizedferredoxin → CO2 + Acetyl-CoA + 2 H+ + 2 Reducedferredoxin  (cytosol)

6. 2-Phospho-D-glycerate hydro-lyase (rxn00459), EC 4.2.1.11
   2-Phospho-D-glycerate ⇌ H2O + Phosphoenolpyruvate  (cytosol)

7. ITP:oxaloacetate carboxy-lyase (transphosphorylating) (rxn00519), EC 4.1.1.32
   Oxaloacetate + H+ + ITP → CO2 + Phosphoenolpyruvate + IDP  (cytosol)

8. alpha-D-Glucose 1-phosphate 1,6-phosphomutase (rxn00704), EC 5.4.2.2, 5.4.2.5
   Glucose-1-phosphate ⇌ D-glucose-6-phosphate  (cytosol)

9. D-Glyceraldehyde-3-phosphate ketol-isomerase (rxn00747), EC 5.3.1.1
   Glyceraldehyde3-phosphate ⇌ Glycerone-phosphate  (cytosol)

10. D-Glyceraldehyde-3-phosphate:NAD+ oxidoreductase(phosphorylating) (rxn00781), EC 1.2.1.12, 1.2.1.13, 1.2.1.59
   NAD + Phosphate + Glyceraldehyde3-phosphate ⇌ NADH + 1,3-Bisphospho-D-glycerate  (cytosol)

11. D-Glyceraldehyde-3-phosphate:NADP+ oxidoreductase(phosphorylating) (rxn00782), EC 1.2.1.12, 1.2.1.13, 1.2.1.59
   NADP + Phosphate + Glyceraldehyde3-phosphate ⇌ NADPH + 1,3-Bisphospho-D-glycerate  (cytosol)

12. ATP:3-phospho-D-glycerate 1-phosphotransferase (rxn01100), EC 2.7.2.3
   ADP + 1,3-Bisphospho-D-glycerate → ATP + H+ + 3-Phosphoglycerate  (cytosol)

13. 2-Phospho-D-glycerate 2,3-phosphomutase (rxn01106), EC 5.4.2.1, 5.4.2.4
   2-Phospho-D-glycerate ⇌ 3-Phosphoglycerate  (cytosol)

14. ATP:D-glucose 6-phosphotransferase (rxn01169), EC 2.7.1.1, 2.7.1.2
   ATP + beta-D-Glucose → ADP + beta-D-Glucose 6-phosphate  (cytosol)

15. Protein-N(pai)-phosphohistidine:sugar N(pai)-phosphotransferase (rxn06231), EC 2.7.1.69
   D-Glucose + H+ + Protein N-pros-phosphohistidine → D-glucose-6-phosphate + Protein histidine  (cytosol)